MapMan bin: Amino acid metabolism > degradation > lysine > D-2-hydroxyglutarate synthase
Species: Lonicera japonica
Database: MapMan bin assignment (PLAZA 5.0)
Identifier: 4.2.4.3
Parent bin: Amino acid metabolism > degradation > lysine

Genes assigned to this bin (2):
- Lj6A794T99
- Lj6A794G97
